superpathway of purine nucleotides de novo biosynthesis I

Organism: Helianthus annuus
Source: SunflowerCyc enzyme list, placed on PMN pathways by enzyme name (computationally predicted pathway/genome database)

Identifier: PWY-841
Synonyms: purine biosynthesis 2
Pathway class: Purine Nucleotide De Novo Biosynthesis
Sub-pathways: guanosine deoxyribonucleotides de novo biosynthesis I; guanosine ribonucleotides de novo biosynthesis; adenosine ribonucleotides de novo biosynthesis; inosine-5'-phosphate biosynthesis II; 5-aminoimidazole ribonucleotide biosynthesis I
Linked pathways: glycine -> glycine biosynthesis I
Evidence in the reference record: computational

Summary (from the reference record of this pathway):
Purine nucleotides participate in many aspects of cellular metabolism including the structure of DNA and RNA, serving as enzyme cofactors, functioning in cellular signaling, acting as phosphate group donors, and generating cellular energy. Maintenance of the proper balance of intracellular pools of these nucleotides is critical to normal function. This occurs through a combination of de novo biosynthesis and salvage pathways for pre-existing purine bases, nucleosides and nucleotides. The de novo biosynthetic pathway for purine nucleotides is highly conserved among organisms, but its regulation and the organization of the genes encoding the enzymes vary. This fourteen step pathway contains ten steps that branch at IMP to form AMP and GMP, each in two steps. Regulation of the pathway has been well studied in microbes such as Escherichia coli, Bacillus subtilis and Saccharomyces cerevisiae, but little is known about its regulation in higher eukaryotes (metazoa and plants [PMID 8938402]). The pathway appears to vary in archaea [PMID 9150241]. Some organisms, such as the mycoplasmas, do not biosynthesize purine and pyrimidine bases de novo and must rely on salvage pathways [PMID 11737647]. In Saccharomyces cerevisiae regulation of the pathway occurs at both the enzyme level as shown in this pathway, and at the genetic level. For example, at the genetic level positive-acting regulatory proteins Bas1 and Pho2 and biosynthetic intermediates 5'-phosphoribosyl-4-(N-succinocarboxamide)-5-aminoimidazole and/or 5-amino-1-(5-phospho-D-ribosyl)imidazole-4-carboxamide are required to derepress ADE gene expression. Reviewed in [PMID 17052198] and [PMID 1574589].

Reactions in order:
[5-aminoimidazole ribonucleotide biosynthesis I]
1. 5-phospho-α-D-ribose 1-diphosphate + L-glutamine + H2O => 5-phospho-β-D-ribosylamine + diphosphate + L-glutamate (EC 2.4.2.14; PRPPAMIDOTRANS-RXN)
   enzyme: amidophosphoribosyltransferase, encoded by HanXRQChr17g0556431, HanXRQChr02g0034601, HanXRQChr10g0287691, HanXRQChr10g0287711
2. 5-phospho-β-D-ribosylamine + ATP + glycine => H+ + ADP + phosphate + N1-(5-phospho-β-D-ribosyl)glycinamide (EC 6.3.4.13; GLYRIBONUCSYN-RXN)
   no enzyme is linked to this step in the database
3. an N10-formyltetrahydrofolate + N1-(5-phospho-β-D-ribosyl)glycinamide => a tetrahydrofolate + N2-formyl-N1-(5-phospho-β-D-ribosyl)glycinamide + H+ (EC 2.1.2.2; GART-RXN)
   enzyme: phosphoribosylglycinamide formyltransferase, encoded by HanXRQChr12g0373991, HanXRQChr12g0374001
4. ATP + N2-formyl-N1-(5-phospho-β-D-ribosyl)glycinamide + L-glutamine + H2O => H+ + L-glutamate + ADP + phosphate + 2-(formamido)-N1-(5-phospho-β-D-ribosyl)acetamidine (EC 6.3.5.3; FGAMSYN-RXN)
   enzyme: phosphoribosylformylglycinamide synthetase, encoded by HanXRQChr05g0161141, HanXRQChr08g0232581
5. ATP + 2-(formamido)-N1-(5-phospho-β-D-ribosyl)acetamidine => H+ + ADP + phosphate + 5-amino-1-(5-phospho-β-D-ribosyl)imidazole (EC 6.3.3.1; AIRS-RXN)
   enzyme: phosphoribosylformylglycinamide cyclo-ligase, encoded by HanXRQChr17g0540071, HanXRQChr06g0174841
[inosine-5'-phosphate biosynthesis II]
6. 5-amino-1-(5-phospho-β-D-ribosyl)imidazole + CO2 <=> 2 H+ + 5-amino-1-(5-phospho-D-ribosyl)imidazole-4-carboxylate (EC 4.1.1.21; AIRCARBOXY-RXN)
   enzyme: phosphoribosylaminoimidazole carboxylase, encoded by HanXRQChr04g0112121, HanXRQChr05g0152861
7. ATP + 5-amino-1-(5-phospho-D-ribosyl)imidazole-4-carboxylate + L-aspartate => H+ + ADP + phosphate + 5'-phosphoribosyl-4-(N-succinocarboxamide)-5-aminoimidazole (EC 6.3.2.6; SAICARSYN-RXN)
   enzyme: phosphoribosylaminoimidazole-succinocarboxamide synthase, encoded by HanXRQChr02g0040341
8. 5'-phosphoribosyl-4-(N-succinocarboxamide)-5-aminoimidazole => fumarate + 5-amino-1-(5-phospho-D-ribosyl)imidazole-4-carboxamide (EC 4.3.2.2; AICARSYN-RXN)
   enzyme: 5'-phosphoribosyl-4-(N-succinocarboxamide)-5-aminoimidazole lyase, encoded by HanXRQChr07g0202751, HanXRQChr14g0459901, HanXRQChr01g0017651, HanXRQChr11g0322721
9. an N10-formyltetrahydrofolate + 5-amino-1-(5-phospho-D-ribosyl)imidazole-4-carboxamide => a tetrahydrofolate + 5-formamido-1-(5-phospho-D-ribosyl)-imidazole-4-carboxamide (EC 2.1.2.3; AICARTRANSFORM-RXN)
   enzyme: AICAR transformylase, encoded by HanXRQChr13g0406911
10. 5-formamido-1-(5-phospho-D-ribosyl)-imidazole-4-carboxamide => IMP + H2O (EC 3.5.4.10; IMPCYCLOHYDROLASE-RXN)
   enzyme: IMP cyclohydrolase, encoded by HanXRQChr13g0406911
[guanosine ribonucleotides de novo biosynthesis]
11. IMP + H2O + NAD+ <=> XMP + NADH + H+ (EC 1.1.1.205; IMP-DEHYDROG-RXN)
   enzyme: inosine 5'-monophosphate dehydrogenase, encoded by HanXRQChr13g0420911, HanXRQChr14g0433351
12. XMP + H2O + L-glutamine + ATP => 2 H+ + L-glutamate + GMP + diphosphate + AMP (EC 6.3.5.2; GMP-SYN-GLUT-RXN)
   enzyme: xanthosine-5'-phosphate:L-glutamine amido-ligase (AMP-forming), encoded by HanXRQChr13g0394231, HanXRQChr06g0165861
13. ATP + GMP <=> ADP + GDP (EC 2.7.4.8; GUANYL-KIN-RXN)
   enzyme: guanylate kinase, encoded by HanXRQChr10g0304241, HanXRQChr05g0132101, HanXRQChr06g0172361, HanXRQChr08g0218651, HanXRQChr10g0300181
14. ATP + GDP => ADP + GTP (EC 2.7.4.6; GDPKIN-RXN)
   no enzyme is linked to this step in the database
[guanosine deoxyribonucleotides de novo biosynthesis I]
15. GDP + a reduced thioredoxin => dGDP + an oxidized thioredoxin + H2O (EC 1.17.4.1; GDPREDUCT-RXN)
   enzyme: ribonucleoside-diphosphate reductase, encoded by HanXRQChr09g0253961, HanXRQChr12g0359421, HanXRQChr14g0450761, HanXRQChr15g0493531, HanXRQChr15g0474901, HanXRQChr10g0282091
16. ATP + dGDP => ADP + dGTP (EC 2.7.4.6; DGDPKIN-RXN)
   no enzyme is linked to this step in the database
[adenosine ribonucleotides de novo biosynthesis]
17. L-aspartate + IMP + GTP => adenylosuccinate + phosphate + GDP + 2 H+ (EC 6.3.4.4; ADENYLOSUCCINATE-SYNTHASE-RXN)
   enzyme: adenylosuccinate synthetase, encoded by HanXRQChr06g0172271, HanXRQChr15g0491221
18. adenylosuccinate => AMP + fumarate (EC 4.3.2.2; AMPSYN-RXN)
   enzyme: adenylosuccinate lyase, encoded by HanXRQChr07g0202751, HanXRQChr14g0459901, HanXRQChr01g0017651, HanXRQChr11g0322721
19. ATP + AMP <=> 2 ADP (EC 2.7.4.3; ADENYL-KIN-RXN)
   enzyme: adenylate kinase, encoded by HanXRQChr10g0314491, HanXRQChr09g0256091, HanXRQChr09g0247161, HanXRQChr05g0153941, HanXRQChr13g0399771, HanXRQChr13g0401511, HanXRQChr14g0453951, HanXRQChr14g0443641, HanXRQChr14g0453461, HanXRQChr06g0174951, HanXRQChr06g0175661, HanXRQChr03g0061281, HanXRQChr15g0467751, HanXRQChr02g0040571, HanXRQChr02g0051851, HanXRQChr11g0347101, HanXRQChr10g0318251, HanXRQChr10g0278341
[adenosine deoxyribonucleotides de novo biosynthesis I]
20. ADP + a reduced thioredoxin => dADP + an oxidized thioredoxin + H2O (EC 1.17.4.1; ADPREDUCT-RXN)
21. ATP + dADP => ADP + dATP (EC 2.7.4.6; DADPKIN-RXN)
   no enzyme is linked to this step in the database

Genes (53): HanXRQChr17g0556431, HanXRQChr02g0034601, HanXRQChr10g0287691, HanXRQChr10g0287711, HanXRQChr12g0373991, HanXRQChr12g0374001, HanXRQChr05g0161141, HanXRQChr08g0232581, HanXRQChr17g0540071, HanXRQChr06g0174841, HanXRQChr04g0112121, HanXRQChr05g0152861, HanXRQChr02g0040341, HanXRQChr07g0202751, HanXRQChr14g0459901, HanXRQChr01g0017651, HanXRQChr11g0322721, HanXRQChr13g0406911, HanXRQChr13g0420911, HanXRQChr14g0433351, HanXRQChr13g0394231, HanXRQChr06g0165861, HanXRQChr10g0304241, HanXRQChr05g0132101, HanXRQChr06g0172361, HanXRQChr08g0218651, HanXRQChr10g0300181, HanXRQChr09g0253961, HanXRQChr12g0359421, HanXRQChr14g0450761, HanXRQChr15g0493531, HanXRQChr15g0474901, HanXRQChr10g0282091, HanXRQChr06g0172271, HanXRQChr15g0491221, HanXRQChr10g0314491, HanXRQChr09g0256091, HanXRQChr09g0247161, HanXRQChr05g0153941, HanXRQChr13g0399771, HanXRQChr13g0401511, HanXRQChr14g0453951, HanXRQChr14g0443641, HanXRQChr14g0453461, HanXRQChr06g0174951, HanXRQChr06g0175661, HanXRQChr03g0061281, HanXRQChr15g0467751, HanXRQChr02g0040571, HanXRQChr02g0051851, HanXRQChr11g0347101, HanXRQChr10g0318251, HanXRQChr10g0278341
